Thiamine metabolism in Ewingella americana BRK18a
Subsystem of AGORA2 Ewingella americana BRK18a, a genome-scale metabolic model of Ewingella americana BRK18a, version 2.01. It holds 9 reactions and 12 genes.

1. 4-amino-5-hydroxymethyl-2-methylpyrimidine synthetase (AHMMPS)
   5-amino-1-(5-phospho-D-ribosyl)imidazole + H2O -> 4-Amino-5-hydroxymethyl-2-methylpyrimidine + glycolaldehyde + 0.5 O2 + phosphate  (cytosol)
   Genes: A8A01_RS03060

2. hydroxymethylpyrimidine kinase (ATP) (HMPK1), EC 2.7.1.49
   4-Amino-5-hydroxymethyl-2-methylpyrimidine + ATP -> 4-Amino-2-methyl-5-phosphomethylpyrimidine + ADP + H+  (cytosol)
   Genes: A8A01_RS29035 or A8A01_RS13240

3. phosphomethylpyrimidine kinase (PMPK), EC 2.7.4.7
   4-Amino-2-methyl-5-phosphomethylpyrimidine + ATP -> 2-Methyl-4-amino-5-hydroxymethylpyrimidine diphosphate + ADP  (cytosol)
   Genes: A8A01_RS29035 or A8A01_RS13240

4. thiamine-phosphate diphosphorylase (TMPPP), EC 2.5.1.3
   2-Methyl-4-amino-5-hydroxymethylpyrimidine diphosphate + 4-Methyl-5-(2-phosphoethyl)-thiazole + H+ -> Diphosphate + Thiamin monophosphate  (cytosol)
   Genes: A8A01_RS03065

5. thiamine-phosphate kinase (TMPK), EC 2.7.4.16
   ATP + Thiamin monophosphate -> ADP + Thiamine diphosphate  (cytosol)
   Genes: A8A01_RS26510

6. 4-amino-2-methyl-5-phosphomethylpyrimidine synthetase (AMPMS2)
   5-amino-1-(5-phospho-D-ribosyl)imidazole + H2O + NAD+ -> 4-Amino-2-methyl-5-phosphomethylpyrimidine + 2 Formate + 3 H+ + NADH  (cytosol)

7. hydroxyethylthiazole kinase (HETZK), EC 2.7.1.50
   4-Methyl-5-(2-hydroxyethyl)-thiazole + ATP -> 4-Methyl-5-(2-phosphoethyl)-thiazole + ADP + H+  (cytosol)
   Genes: A8A01_RS29040 or A8A01_RS14580

8. thiazole phosphate synthesis (THZPSN)
   ATP + L-cysteine + 1-deoxy-D-xylulose 5-phosphate + L-tyrosine -> 4-Hydroxy-benzyl alcohol + 4-Methyl-5-(2-phosphoethyl)-thiazole + L-alanine + AMP + CO2 + H2O + H+ + Diphosphate  (cytosol)
   Genes: unknown genes and A8A01_RS03080 and unknown gene and A8A01_RS03075 and A8A01_RS03070

9. thiamine kinase (TMK), EC 2.7.1.89
   ATP + Thiamin -> ADP + H+ + Thiamin monophosphate  (cytosol)
   Genes: A8A01_RS03970 or A8A01_RS12625

Genes: A8A01_RS03060, A8A01_RS29040, A8A01_RS14580, A8A01_RS29035, A8A01_RS13240, A8A01_RS03080, A8A01_RS03075, A8A01_RS03070, A8A01_RS03970, A8A01_RS12625, A8A01_RS26510, A8A01_RS03065